Polyprenyl Metabolism in Pseudorhodobacter ferrugineus DSM 5888
Subsystem of EMBL GEMs Pseudorhodobacter ferrugineus DSM 5888, a genome-scale metabolic model of Pseudorhodobacter ferrugineus DSM 5888. It holds 5 reactions and 2 genes.
The model file names no subsystems; reactions are grouped by the subsystem or pathway that their identifiers have in BiGG, VMH, KEGG or MetaCyc, so a group may be only a fragment of its pathway.

1. DCPDPS
   Farnesyl diphosphate + 7 Isopentenyl diphosphate => 7 Diphosphate + (E,E,E,E,E,E,E,Z,Z) Decaprenyl diphosphate  (cytosol)

2. UDPDPS2
   Isopentenyl diphosphate + (E,E,E,E,E,E,E,Z,Z) Decaprenyl diphosphate => Diphosphate + Undecaprenyl diphosphate  (cytosol)
   Genes: WP_081647653.1

3. Decaprenyl synthase, EC 2.5.1.91
   Farnesyl diphosphate + 7 Isopentenyl diphosphate => 7 Diphosphate + All trans Decaprenyl diphosphate  (cytosol)
   Genes: WP_081647653.1

4. Undecaprenyl-diphosphate synthase
   Isopentenyl diphosphate + All trans Decaprenyl diphosphate => Diphosphate + Undecaprenyl diphosphate  (cytosol)
   Genes: WP_081647653.1

5. 2C-methyl-D-erythritol 2,4 cyclodiphosphate dehydratase
   2-C-methyl-D-erythritol 2,4-cyclodiphosphate + H+ => 1-hydroxy-2-methyl-2-(E)-butenyl 4-diphosphate + H2O  (cytosol)
   Genes: WP_022703466.1

Genes: WP_081647653.1, WP_022703466.1